MapMan bin: Protein biosynthesis > organelle machinery > plastidial ribosome > small ribosomal subunit proteome > component psRPS1
Species: Malus domestica
Database: MapMan bin assignment (PLAZA 5.0)
Identifier: 17.7.2.2.1
Parent bin: Protein biosynthesis > organelle machinery > plastidial ribosome > small ribosomal subunit proteome

Genes assigned to this bin (2):
- MD13G1147900
- MD16G1147700
